Organism: Naematelia encephala. Proteins placed by automatic annotation (unreviewed entries).

Other members. Genes: BCR39DRAFT_532705 (A0A1Y2B2T0)

Pathway: biotin biosynthesis (cofactor biosynthesis) in Naematelia encephala.
